beta-Lactam resistance - Anaerococcus vaginalis
KEGG pathway avg01501
Organism: Anaerococcus vaginalis (Prokaryotes > Bacteria > other Bacillota > Anaerococcus)
Projected from a reference pathway through KEGG orthologs, so not all of it need apply to this organism.
Class: Human Diseases > Drug resistance: antimicrobial

Interactions and regulation (reference wiring, genes placed by orthology)
  I6H45_05690 [penP] inhibits beta-Lactam antibiotics.
  beta-Lactam antibiotics inhibits I6H45_06130 [mrcA] and I6H45_03580 [mrdA].
  beta-Lactam antibiotics indirectly activates I6H45_01250 [oppA] group (I6H45_01250 [oppA], I6H45_01230 [oppB], I6H45_01235 [oppC], I6H45_01240 [oppD], I6H45_01245 [oppF]).

Genes
  I6H45_01250: peptide ABC transporter substrate-binding protein [K15580]
  I6H45_01230: ABC transporter permease [K15581]
  I6H45_01235: ABC transporter permease [K15582]
  I6H45_01240: ABC transporter ATP-binding protein [K15583]
  I6H45_01245: ABC transporter ATP-binding protein [K10823]
  I6H45_05690: serine hydrolase [K17836; EC 3.5.2.6]
  I6H45_06130: transglycosylase domain-containing protein [K05366; EC 2.4.99.28, 3.4.16.4]
  I6H45_03580: penicillin-binding protein [K05515; EC 3.4.16.4]
